NAD(+) biosynthesis in Cellulomonas aerilata

Class: Cofactor biosynthesis. Proteins placed by automatic annotation (unreviewed entries).

Sub-pathway: nicotinate D-ribonucleotide from nicotinate
Step 1 of 1: nicotinate phosphoribosyltransferase (EC 6.3.4.21). Genes: CAE01nite_19100 (A0A512DCJ8)
  5-phospho-alpha-D-ribose 1-diphosphate + nicotinate + ATP + H2O = nicotinate beta-D-ribonucleotide + ADP + phosphate + diphosphate [RHEA:36163]

Sub-pathway: deamido-NAD(+) from nicotinate D-ribonucleotide
Step 1 of 1: nicotinate-nucleotide adenylyltransferase (EC 2.7.7.18). Genes: nadD (CAE01nite_35120, A0A512DH21)
  nicotinate beta-D-ribonucleotide + ATP + H(+) = deamido-NAD(+) + diphosphate [RHEA:22860]

Sub-pathway: NAD(+) from deamido-NAD(+) (L-Gln route)
Step 1 of 1: NAD(+) synthase (glutamine-hydrolyzing) (EC 6.3.5.1). Genes: nadE (CAE01nite_14870, A0A512DBA8)
  deamido-NAD(+) + L-glutamine + ATP + H2O = L-glutamate + AMP + diphosphate + NAD(+) + H(+) [RHEA:24384]

Sub-pathway: quinolinate from L-kynurenine
Step 2 of 3: kynureninase (EC 3.7.1.3). Genes: CAE01nite_19940 (A0A512DCR8)
  3-hydroxy-L-kynurenine + H2O = 3-hydroxyanthranilate + L-alanine + H(+) [RHEA:25143]
  L-kynurenine + H2O = anthranilate + L-alanine + H(+) [RHEA:16813]
